Exchange and demand reactions in Rhodanobacter fulvus Jip2
Subsystem of EMBL GEMs Rhodanobacter fulvus Jip2, a genome-scale metabolic model of Rhodanobacter fulvus Jip2. It holds 172 reactions.

Boundary reactions, extracellular space, both ways: D-Glucose; H2O; 2',3'-Cyclic AMP; 2',3'-Cyclic CMP; 2',3'-Cyclic GMP; 2',3'-Cyclic UMP; H+; 2-Phosphoglycolate; 3,4-Dihydroxybenzoate; L-Leucine; 3 Hydroxyphenylacetic acid; 3-Methylbutanoic acid; 4-Hydroxybenzaldehyde; 4-Hydroxybenzoate; L-Alanine; Chloride; 5-Dehydro-D-gluconate; Dextrin; L-Arabinose; Alpha-L-Arabinan (3 subunits); 4-Aminobutanoate; Acetoacetate; Acetaldehyde; Acetate; Phosphate; R Acetoin; Adenosine; Inosine; Ammonium; 2-Oxoglutarate; L-Malate; D-Alanyl-D-alanine; L-Asparagine; L-Cysteine; D-Alanine; Glycine; L-Arginine; Maltose; Amylose (n=300 repeat units, alpha-1,4-glc); D Arabinose; Fe3+; Ornithine; L-Aspartate; Arsenite; Arsenate; Potassium; L-Proline; Beta-Alanine; Methanol; Butyrate (n-C4:0); Benzyl alcohol; Benzoate; Calcium; Cellulose (n=4 repeating units); Citrate; Magnesium; Mn2+; Co2+; Zinc; Succinate; Formate; Cold adapted KDO(2)-lipid (A); Oxalate; CO2; Cu2+; Cu+; O2; L-Glutamate; Cytidine; Diacetyl; Deoxyadenosine; Deoxyinosine; Decanoate (n-C10:0); Deoxycytidine; Dodecanoate (n-C12:0); Deoxyguanosine; D-Lactate; Dimethyl sulfide; Dimethyl sulfoxide; D-Serine; Deoxyuridine; Celluose (n=500 repeating units, beta-1,4 glc); D-Galacturonate; Hexadecanoate (n-C16:0); Hexadecenoate (n-C16:1); Octadecanoate (n-C18:0); Octadecenoate (n-C18:1); Tetradecanoate (n-C14:0); Ethanol; H2; Fe2+; Enterochelin; Fe-enterobactin; L-Fucose; Sn-Glycero-3-phosphoethanolamine; D-Galactose; D-Galactonate; Reduced glutathione; D-Gluconate; D-Glucuronate; Beta-1,3/1,4-glucan (Barley, n=1500, Glc beta1->3,4 Glc); Beta-1,3/1,4-glucan (Barley, n=6, Glc beta1->3,4 Glc); Beta-1,3/1,4-glucan (Barley, n=4, Glc beta1->3,4 Glc); D-Glutamate; Glycogen (n=1500 repeat units) (glc alpha 1,4/6 glc); Glycerol; Guanosine; Oxidized glutathione; Hydrogen peroxide; Guanine; Hydrogen sulfide; 4-Hydroxyphenylacetate; Hypoxanthine; Isobutyrate; L-Idonate; L-Isoleucine; KDO(2)-lipid IV(A); Alpha L Arabinan; Lactose; L-alanine-D-glutamate; L-alanine-L-glutamate; KDO(2)-lipid (A); L-Lactate; Maltoheptaose; Melibiose; L-Methionine; Molybdate; Undecaprenyl diphosphate; Nitrous oxide; NMN; Nitrite; N Ribosylnicotinamide C11H15N2O5; Nitrate; Nitric oxide; Uridine; Octanoate (n-C8:0); Phenylacetic acid; Propionate (n-C3:0); L-Prolinylglycine; Putrescine; Pyridoxine; Pyruvate; Sulfate; Urate; L-Valine; Raffinose; Spermidine; Urea; D-Sorbitol; Shikimate.
Boundary reactions, extracellular space, both ways: Sulfite; Sulfur; D-tartrate; Thymidine; Toluene; Trehalose; Thiosulfate; Tetradecenoate (n-C14:1); Undecaprenyl phosphate; Vanillin; Xanthosine; Xylan (12 backbone units, 3 glcur side chain); Xylan (4 backbone units, 1 glcur side chain); Xylan (8 backbone units, 2 glcur side chain); D-Xylose.
Boundary reactions, cytosol, leaves the system: 2-Octaprenyl-6-hydroxyphenol; 4-Hydroxy-benzyl alcohol; 5'-deoxyribose; Heme O; Lipoate (protein bound); Molybdate; Siroheme.